Purine nucleoside salvage in Silvimonas terrae

Class: Purine metabolism. Proteins placed by automatic annotation (unreviewed entries).

Member: purine-nucleoside phosphorylase (EC 2.4.2.1). Genes: HNQ50_000643 (A0A840RC09)
  a purine D-ribonucleoside + phosphate = a purine nucleobase + alpha-D-ribose 1-phosphate [RHEA:19805]
Other members. Genes: HNQ50_002006 (A0A840RG51)
